Isopentenyl diphosphate biosynthesis via DXP pathway in Naumannella cuiyingiana

Class: Isoprenoid biosynthesis. Proteins placed by automatic annotation (unreviewed entries).

Sub-pathway: isopentenyl diphosphate from 1-deoxy-D-xylulose 5-phosphate
Step 1 of 6: 1-deoxy-D-xylulose-5-phosphate reductoisomerase (EC 1.1.1.267). Genes: dxr (GGQ54_002783, A0A7Z0DBG7)
  2-C-methyl-D-erythritol 4-phosphate + NADP(+) = 1-deoxy-D-xylulose 5-phosphate + NADPH + H(+) [RHEA:13717]
Step 2 of 6: 2-C-methyl-D-erythritol 4-phosphate cytidylyltransferase (EC 2.7.7.60). Genes: ispD (GGQ54_002146, A0A7Z0ILI2)
  2-C-methyl-D-erythritol 4-phosphate + CTP + H(+) = 4-CDP-2-C-methyl-D-erythritol + diphosphate [RHEA:13429]
Step 3 of 6: 4-(cytidine 5'-diphospho)-2-C-methyl-D-erythritol kinase (EC 2.7.1.148). Genes: ispE (GGQ54_002321, A0A7Z0DAF7)
  4-CDP-2-C-methyl-D-erythritol + ATP = 4-CDP-2-C-methyl-D-erythritol 2-phosphate + ADP + H(+) [RHEA:18437]
Step 4 of 6: 2-C-methyl-D-erythritol 2,4-cyclodiphosphate synthase (EC 4.6.1.12). Genes: ispF (GGQ54_002147, A0A7Z0ILJ4)
  4-CDP-2-C-methyl-D-erythritol 2-phosphate = 2-C-methyl-D-erythritol 2,4-cyclic diphosphate + CMP [RHEA:23864]
Step 5 of 6: (E)-4-hydroxy-3-methylbut-2-enyl-diphosphate synthase (flavodoxin) (EC 1.17.7.3). Genes: ispG (GGQ54_002785, A0A7Z0DBF4)
  (2E)-4-hydroxy-3-methylbut-2-enyl diphosphate + oxidized [flavodoxin] + H2O + 2 H(+) = 2-C-methyl-D-erythritol 2,4-cyclic diphosphate + reduced [flavodoxin] [RHEA:43604]
Step 6 of 6: 4-hydroxy-3-methylbut-2-enyl diphosphate reductase (EC 1.17.7.4). Genes: ispH (GGQ54_002452, A0A7Z0DAP5)
  dimethylallyl diphosphate + 2 oxidized [2Fe-2S]-[ferredoxin] + H2O = (2E)-4-hydroxy-3-methylbut-2-enyl diphosphate + 2 reduced [2Fe-2S]-[ferredoxin] + 2 H(+) [RHEA:24825]
  isopentenyl diphosphate + 2 oxidized [2Fe-2S]-[ferredoxin] + H2O = (2E)-4-hydroxy-3-methylbut-2-enyl diphosphate + 2 reduced [2Fe-2S]-[ferredoxin] + 2 H(+) [RHEA:24488]
